Butanoate metabolism in Oceanobacillus piezotolerans

Class: Lipid metabolism. Proteins placed by automatic annotation (unreviewed entries).

Other members. Genes: D8M04_15035 (A0A498D3R2), D8M04_17825 (A0A498DI97)
